Corynebacterium pseudotuberculosis MIC6
=======================================

Carbohydrate-active enzymes of this genome, by CAZy family (locus or protein name [GenBank protein]).
Taxonomy ID: 1719
Lineage: cellular organisms; Bacteria; Bacillati; Actinomycetota; Actinomycetes; Mycobacteriales; Corynebacteriaceae; Corynebacterium
Glycoside Hydrolases (GH) in 18 proteins; GlycosylTransferases (GT) in 25 proteins; Carbohydrate Esterases (CE) in 5 proteins; Carbohydrate-Binding Modules (CBM) in 3 proteins

GH3 (1): CpMIC6_2072 (NagA) [AQU93671.1]
GH13 (2): CpMIC6_0056 (MalL) [AQU91746.1]; CpMIC6_0917 (GlgE) [AQU92571.1]
GH15 (1): CpMIC6_2174 [AQU93769.1]
GH18 (1): CpMIC6_2026 [AQU93626.1]
GH25 (1): CpMIC6_0076 [AQU91766.1]
GH32 (1): CpMIC6_0842 (ScrB) [AQU92497.1]
GH33 (1): CpMIC6_0417 (NanH) [AQU92087.1]
GH76 (1): CpMIC6_1990 [AQU93593.1]
GH77 (1): CpMIC6_1635 (MalQ) [AQU93263.1]
GH183 (1): CpMIC6_0211 [AQU91890.1]
GHnc (4): CpMIC6_0639 (RpfA) [AQU92299.1]; CpMIC6_0767 (LpqU) [AQU92423.1]; CpMIC6_0732 (RpfB) [AQU92390.1]; CpMIC6_0663 [AQU92322.1]
GT2 (4): CpMIC6_0537 (WbbL) [AQU92202.1]; CpMIC6_0121 (Glft1) [AQU91810.1]; CpMIC6_2100 (Glft2) [AQU93699.1]; CpMIC6_1097 (Ppm1) [AQU92741.1]
GT4 (6): CpMIC6_1509 (PimB) [AQU93143.1]; CpMIC6_1268 (PimA) [AQU92911.1]; CpMIC6_0324 (fragment) [AQU92000.1]; CpMIC6_2078 [AQU93677.1]; CpMIC6_0844 (GlgA) [AQU92499.1]; CpMIC6_0280 (MshA) [AQU91956.1]
GT20 (1): CpMIC6_1878 (OtsA) [AQU93484.1]
GT28 (1): CpMIC6_1485 (MurG) [AQU93119.1]
GT35 (1): CpMIC6_1437 (GlgP) [AQU93071.1]
GT39 (1): CpMIC6_0725 [AQU92383.1]
GT51 (1): CpMIC6_2183 (Pbp1A) [AQU93778.1]
GT53 (1): CpMIC6_0112 (EmbC) [AQU91801.1]
GT81 (1): CpMIC6_0838 [AQU92493.1]
GT85 (1): CpMIC6_0113 (AftA) [AQU91802.1]
GT87 (3): CpMIC6_1946 [AQU93551.1]; CpMIC6_2143 [AQU93741.1]; CpMIC6_2094 [AQU93693.1]
GT89 (1): CpMIC6_2096 [AQU93695.1]
GT119 (2): CpMIC6_1486 (Ftsw1) [AQU93120.1]; CpMIC6_0044 (FtsW) [AQU91735.1]
GTnc (1): CpMIC6_1283 [AQU92921.1]
CE1 (2): CpMIC6_2093 (CmtC) [AQU93692.1]; CpMIC6_2095 (CmtB) [AQU93694.1]
CE9 (1): CpMIC6_2209 (Naga1) [AQU93804.1]
CE14 (2): CpMIC6_0779 (McA) [AQU92434.1]; CpMIC6_0825 (MshB) [AQU92480.1]
CBM48+GH13 (3): CpMIC6_0916 (GlgB) [AQU92570.1]; CpMIC6_1457 (Glgx1) [AQU93091.1]; CpMIC6_0756 (PulA) [AQU92413.1]